Menaquinone biosynthesis in Pontivivens ytuae

Class: Quinol/quinone metabolism. Proteins placed by automatic annotation (unreviewed entries).

Sub-pathway: menaquinol from 1,4-dihydroxy-2-naphthoate
Step 2 of 2: demethylmenaquinone methyltransferase (EC 2.1.1.163); 2-methoxy-6-polyprenyl-1,4-benzoquinol methylase (EC 2.1.1.201). Genes: ubiE (I0K15_08500, A0A7S9QE70)
  a 2-demethylmenaquinol + S-adenosyl-L-methionine = a menaquinol + S-adenosyl-L-homocysteine + H(+) [RHEA:42640]
  a 2-methoxy-6-(all-trans-polyprenyl)benzene-1,4-diol + S-adenosyl-L-methionine = a 5-methoxy-2-methyl-3-(all-trans-polyprenyl)benzene-1,4-diol + S-adenosyl-L-homocysteine + H(+) [RHEA:28286]
